A KEGG organism pathway
Organism: Sulfurovum sp. NBC37-1 (Prokaryotes > Bacteria > Campylobacterota > Sulfurovum)
Genes are placed on KEGG's reference pathway by orthology. The organism may not use every step.

## Reactions
* UDP-N-acetyl-alpha-D-glucosamine => UDP-N-acetyl-3-(1-carboxyvinyl)-D-glucosamine. Phosphoenolpyruvate + UDP-N-acetyl-alpha-D-glucosamine <=> UDP-N-acetyl-3-(1-carboxyvinyl)-D-glucosamine + Orthophosphate (R00660, EC 2.5.1.7). Catalysed by UDP-N-acetylglucosamine 1-carboxyvinyltransferase: murA (SUN_1190).
* UDP-N-acetyl-3-(1-carboxyvinyl)-D-glucosamine => UDP-N-acetylmuramate. UDP-N-acetylmuramate + NAD+ <=> UDP-N-acetyl-3-(1-carboxyvinyl)-D-glucosamine + NADH + H+ (R03191, EC 1.3.1.98). Catalysed by UDP-N-acetylmuramate dehydrogenase: SUN_0080.
* UDP-N-acetylmuramate => UDP-N-acetylmuramoyl-L-alanine. ATP + UDP-N-acetylmuramate + L-Alanine <=> ADP + Orthophosphate + UDP-N-acetylmuramoyl-L-alanine (R03193, EC 6.3.2.8). Catalysed by UDP-N-acetylmuramate--alanine ligase: murC (SUN_0410).
* UDP-N-acetylmuramoyl-L-alanine => UDP-N-acetylmuramoyl-L-alanyl-D-glutamate. ATP + UDP-N-acetylmuramoyl-L-alanine + D-Glutamate <=> ADP + Orthophosphate + UDP-N-acetylmuramoyl-L-alanyl-D-glutamate (R02783, EC 6.3.2.9). Catalysed by UDP-N-acetylmuramoylalanine--D-glutamate ligase: murD (SUN_2193).
* UDP-N-acetylmuramoyl-L-alanyl-gamma-D-glutamyl-L-lysine + D-Alanyl-D-alanine => UDPMurNAc(oyl-L-Ala-D-gamma-Glu-L-Lys-D-Ala-D-Ala). ATP + UDP-N-acetylmuramoyl-L-alanyl-gamma-D-glutamyl-L-lysine + D-Alanyl-D-alanine <=> ADP + Orthophosphate + UDPMurNAc(oyl-L-Ala-D-gamma-Glu-L-Lys-D-Ala-D-Ala) (R04573, EC 6.3.2.10). Catalysed by UDP-N-acetylmuramoyl-tripeptide--D-alanyl-D-alanine ligase: SUN_0832.
* UDPMurNAc(oyl-L-Ala-D-gamma-Glu-L-Lys-D-Ala-D-Ala) + di-trans,poly-cis-Undecaprenyl phosphate => MurAc(oyl-L-Ala-D-gamma-Glu-L-Lys-D-Ala-D-Ala)-diphospho-undecaprenol. UDPMurNAc(oyl-L-Ala-D-gamma-Glu-L-Lys-D-Ala-D-Ala) + di-trans,poly-cis-Undecaprenyl phosphate <=> UMP + MurAc(oyl-L-Ala-D-gamma-Glu-L-Lys-D-Ala-D-Ala)-diphospho-undecaprenol (R05629, EC 2.7.8.13). Catalysed by phospho-N-acetylmuramoyl-pentapeptide-transferase: mraY (SUN_2192).
* MurAc(oyl-L-Ala-D-gamma-Glu-L-Lys-D-Ala-D-Ala)-diphospho-undecaprenol => Undecaprenyl-diphospho-N-acetylmuramoyl-(N-acetylglucosamine)-L-alanyl-gamma-D-glutamyl-L-lysyl-D-alanyl-D-alanine. MurAc(oyl-L-Ala-D-gamma-Glu-L-Lys-D-Ala-D-Ala)-diphospho-undecaprenol + UDP-N-acetyl-alpha-D-glucosamine <=> Undecaprenyl-diphospho-N-acetylmuramoyl-(N-acetylglucosamine)-L-alanyl-gamma-D-glutamyl-L-lysyl-D-alanyl-D-alanine + UDP (R05662, EC 2.4.1.227). Catalysed by UDP-N-acetylglucosamine--N-acetylmuramyl-(pentapeptide) pyrophosphoryl-undecaprenol N-acetylglucosamine transferase: murG (SUN_0321).
* UDP-N-acetylmuramoyl-L-alanyl-D-glutamate => UDP-N-acetylmuramoyl-L-alanyl-gamma-D-glutamyl-meso-2,6-diaminopimelate. ATP + UDP-N-acetylmuramoyl-L-alanyl-D-glutamate + meso-2,6-Diaminoheptanedioate <=> ADP + Orthophosphate + UDP-N-acetylmuramoyl-L-alanyl-gamma-D-glutamyl-meso-2,6-diaminopimelate (R02788, EC 6.3.2.13). Catalysed by UDP-N-acetylmuramoyl-L-alanyl-D-glutamate--2,6-diaminopimelate ligase: murE (SUN_2285).
* UDP-N-acetylmuramoyl-L-alanyl-gamma-D-glutamyl-meso-2,6-diaminopimelate + D-Alanyl-D-alanine => UDP-N-acetylmuramoyl-L-alanyl-D-glutamyl-6-carboxy-L-lysyl-D-alanyl-D-alanine. ATP + UDP-N-acetylmuramoyl-L-alanyl-gamma-D-glutamyl-meso-2,6-diaminopimelate + D-Alanyl-D-alanine <=> ADP + Orthophosphate + UDP-N-acetylmuramoyl-L-alanyl-D-glutamyl-6-carboxy-L-lysyl-D-alanyl-D-alanine (R04617, EC 6.3.2.10). Catalysed by UDP-N-acetylmuramoyl-tripeptide--D-alanyl-D-alanine ligase: SUN_0832.
* UDP-N-acetylmuramoyl-L-alanyl-D-glutamyl-6-carboxy-L-lysyl-D-alanyl-D-alanine + di-trans,poly-cis-Undecaprenyl phosphate => Undecaprenyl-diphospho-N-acetylmuramoyl-L-alanyl-D-glutamyl-meso-2,6-diaminopimeloyl-D-alanyl-D-alanine. UDP-N-acetylmuramoyl-L-alanyl-D-glutamyl-6-carboxy-L-lysyl-D-alanyl-D-alanine + di-trans,poly-cis-Undecaprenyl phosphate <=> UMP + Undecaprenyl-diphospho-N-acetylmuramoyl-L-alanyl-D-glutamyl-meso-2,6-diaminopimeloyl-D-alanyl-D-alanine (R05630, EC 2.7.8.13). Catalysed by phospho-N-acetylmuramoyl-pentapeptide-transferase: mraY.
* Undecaprenyl-diphospho-N-acetylmuramoyl-L-alanyl-D-glutamyl-meso-2,6-diaminopimeloyl-D-alanyl-D-alanine => Undecaprenyl-diphospho-N-acetylmuramoyl-(N-acetylglucosamine)-L-alanyl-D-glutamyl-meso-2,6-diaminopimeloyl-D-alanyl-D-alanine. Undecaprenyl-diphospho-N-acetylmuramoyl-L-alanyl-D-glutamyl-meso-2,6-diaminopimeloyl-D-alanyl-D-alanine + UDP-N-acetyl-alpha-D-glucosamine <=> Undecaprenyl-diphospho-N-acetylmuramoyl-(N-acetylglucosamine)-L-alanyl-D-glutamyl-meso-2,6-diaminopimeloyl-D-alanyl-D-alanine + UDP (R05032, EC 2.4.1.227). Catalysed by UDP-N-acetylglucosamine--N-acetylmuramyl-(pentapeptide) pyrophosphoryl-undecaprenol N-acetylglucosamine transferase: murG.
* UDP-N-acetyl-3-(1-carboxyvinyl)-D-glucosamine => UDP-N-acetylmuramate. UDP-N-acetylmuramate + NADP+ <=> UDP-N-acetyl-3-(1-carboxyvinyl)-D-glucosamine + NADPH + H+ (R03192, EC 1.3.1.98). Catalysed by UDP-N-acetylmuramate dehydrogenase: SUN_0080.
* D-Alanine <=> D-Alanyl-D-alanine. ATP + 2 D-Alanine <=> ADP + Orthophosphate + D-Alanyl-D-alanine (R01150, EC 6.3.2.4). Catalysed by D-alanine-D-alanine ligase: ddlA (SUN_0177).
* trans,trans-Farnesyl diphosphate => di-trans,poly-cis-Undecaprenyl diphosphate. trans,trans-Farnesyl diphosphate + 8 Isopentenyl diphosphate <=> di-trans,poly-cis-Undecaprenyl diphosphate + 8 Diphosphate (R06447, EC 2.5.1.31). Catalysed by undecaprenyl diphosphate synthase: uppS (SUN_1838).
* di-trans,poly-cis-Undecaprenyl diphosphate => di-trans,poly-cis-Undecaprenyl phosphate. di-trans,poly-cis-Undecaprenyl diphosphate + H2O <=> di-trans,poly-cis-Undecaprenyl phosphate + Orthophosphate (R05627, EC 3.6.1.27). Catalysed by undecaprenyl-diphosphatase: bacA (SUN_1436).

## Other genes on the map
* SUN_0319: cell division protein FtsI [K03587; EC 3.4.16.4]
* SUN_0320: peptidoglycan glycosyltransferase [K03588; EC 2.4.99.28]
* SUN_0350: penicillin-binding protein 1A [K05366; EC 2.4.99.28, 3.4.16.4]
* SUN_1220: peptidoglycan glycosyltransferase [K05515; EC 3.4.16.4]
* SUN_1372: peptidoglycan glycosyltransferase [K05837; EC 2.4.99.28]
* SUN_0399: D-alanyl-D-alanine carboxypeptidase/D-alanyl-D-alanine-endopeptidase [K07259; EC 3.4.16.4, 3.4.21.-]

This pathway is Peptidoglycan biosynthesis - Sulfurovum sp. NBC37-1.
KEGG pathway sun00550
Class: Metabolism > Glycan biosynthesis and metabolism
